Organism: Thermoactinomyces mirandus. Proteins placed by automatic annotation (unreviewed entries).

Sub-pathway: D-glyceraldehyde 3-phosphate and glycerone phosphate from D-tagatose 6-phosphate
Step 1 of 2: tagatose-6-phosphate kinase (EC 2.7.1.144). Genes: pfkB (H2C83_07460, A0A7W2AR33), H2C83_08385 (A0A7W2AR97), rbsK (H2C83_13960, A0A7W2ARV6)
  D-tagatofuranose 6-phosphate + ATP = D-tagatofuranose 1,6-bisphosphate + ADP + H(+) [RHEA:12420]
Step 2 of 2: tagatose-bisphosphate aldolase (EC 4.1.2.40). Genes: lacD (H2C83_08380, A0A7W2ARG6)
  D-tagatofuranose 1,6-bisphosphate = D-glyceraldehyde 3-phosphate + dihydroxyacetone phosphate [RHEA:22948]

Pathway: D-tagatose 6-phosphate degradation (carbohydrate metabolism) in Thermoactinomyces mirandus.
